AMP biosynthesis via de novo pathway in Rhizobium terricola

Class: Purine metabolism. Proteins placed by automatic annotation (unreviewed entries).

Sub-pathway: AMP from IMP
Step 1 of 2: adenylosuccinate synthase (EC 6.3.4.4). Genes: purA (HHL25_01240, A0A7Y0ASQ6)
  IMP + L-aspartate + GTP = N(6)-(1,2-dicarboxyethyl)-AMP + GDP + phosphate + 2 H(+) [RHEA:15753]
Step 2 of 2: adenylosuccinate lyase (EC 4.3.2.2). Genes: HHL25_04585 (A0A7Y0AU18)
  (2S)-2-[5-amino-1-(5-phospho-beta-D-ribosyl)imidazole-4-carboxamido]succinate = 5-amino-1-(5-phospho-beta-D-ribosyl)imidazole-4-carboxamide + fumarate [RHEA:23920]
  N(6)-(1,2-dicarboxyethyl)-AMP = fumarate + AMP [RHEA:16853]
